Polypeptide chain elongation in Tessaracoccus antarcticus

Class: Protein biosynthesis. Proteins placed by automatic annotation (unreviewed entries).

Other members. Genes: efp (EAX62_11425, A0A3M0G3J7)
